N-glycan degradation in Cordyceps fumosorosea ARSEF 2679

Class: Glycan metabolism. Proteins placed by automatic annotation (unreviewed entries).

Other members. Genes: ISF_09878 (A0A167ACZ2), ISF_07114 (A0A167Q1A7)
